Insulin receptor signalling cascade

Organism: Drosophila melanogaster
Source: Reactome R-DME-74751

Inferred computationally, by protein orthology, from the curated human pathway; names of forms and residue numbers follow that pathway's proteins.

PMID: 11282018, 9677303

Part of: Signaling by Insulin receptor
Child pathways:
- Signal attenuation
- IRS-mediated signalling

Steps in order:

Step 1: GRB2-1 binds SOS1
Inputs: drk(1-217) + Sos
Outputs: GRB2-1:SOS1
Compartment: cytosol
Where:
  GRB2-1:SOS1 = complex of drk(1-217), Sos
PMID: 8479541
Followed by: step 2
Leads on, in another pathway, to: GRB2:SOS1 complex binds to EGF:EGFR complex (in GRB2 events in EGFR signaling); GRB2-1:SOS1 binds p-Y-SHC (in Signalling to RAS); GRB2-1:SOS1 binds p-IRS1,p-IRS2 (in SOS-mediated signalling); GRB2-1:SOS1 binds p-3Y-SHC1 (in SHC-related events triggered by IGF1R); GRB2:SOS1 binds to phosphorylated SHC1 in complex with EGFR (in SHC1 events in EGFR signaling)

Step 2: GRB2-1:SOS1 binds p-Y427-SHC1
Inputs: GRB2-1:SOS1 + phospho-Shc(1-583) {O4'-phospho-L-tyrosine at 427}
Outputs: GRB2-1:SOS1:p-Y427-SHC1
Compartment: cytosol
Where:
  GRB2-1:SOS1:p-Y427-SHC1 = complex of GRB2-1:SOS1, phospho-Shc(1-583) {O4'-phospho-L-tyrosine at 427}
PMID: 8810325
Leads on, in another pathway, to: MAPK3,(MAPK1) phosphorylates GRB2-1:SOS1:p-Y427-SHC1 (in Signal attenuation); RAS GEFs promote RAS nucleotide exchange (in RAF/MAP kinase cascade)

Participating genes (sub-pathways included) (17): Akt, CG13398, CG9701, Pdk1, Pi3K21B, Pi3K92E, Pvr, Shc, Sos, bnl, btl, chico, dos, drk, htl, rl, trbl